# Clade-specific metabolism > Brassicaceae > glucosinolate biosynthesis > benzenic and indolic core structure

Organism: Pisum sativum
Source: MapMan bin assignment (PLAZA 5.0)

Clade-specific metabolism > Brassicaceae > glucosinolate biosynthesis > benzenic and indolic core structure > glutathione S-transferase (3):
Psat2g017360, Psat5g198360, Psat5g198400

Identifier: 30.1.1.6
Parent bin: Clade-specific metabolism > Brassicaceae > glucosinolate biosynthesis
Child terms with annotated genes: Clade-specific metabolism > Brassicaceae > glucosinolate biosynthesis > benzenic and indolic core structure > glutathione S-transferase (3)
